Organism: Nocardioides dokdonensis FR1436. Proteins placed by automatic annotation (unreviewed entries).

Other members. Genes: acuC (I601_0823, A0A1A9GG14)

Pathway: acetoin degradation (ketone degradation) in Nocardioides dokdonensis FR1436.
